MapMan bin: Coenzyme metabolism > tetrapyrrol biosynthesis > heme biosynthesis and modification
Species: Ceratophyllum demersum
Database: MapMan bin assignment (PLAZA 5.0)
Identifier: 7.12.5
Parent bin: Coenzyme metabolism > tetrapyrrol biosynthesis
Child terms with annotated genes: Coenzyme metabolism > tetrapyrrol biosynthesis > heme biosynthesis and modification > ferrochelatase (6); Coenzyme metabolism > tetrapyrrol biosynthesis > heme biosynthesis and modification > heme oxygenase (3); Coenzyme metabolism > tetrapyrrol biosynthesis > heme biosynthesis and modification > phytochromobilin synthase (1)

Coenzyme metabolism > tetrapyrrol biosynthesis > heme biosynthesis and modification > ferrochelatase (6):
- CDE05G0189
- CDE05G1944
- CDE05G0520
- CDE05G3156
- CDE05G1398
- CDE05G0150

Coenzyme metabolism > tetrapyrrol biosynthesis > heme biosynthesis and modification > heme oxygenase (3):
- CDE06G1227
- CDE07G0495
- CDE06G2800

Coenzyme metabolism > tetrapyrrol biosynthesis > heme biosynthesis and modification > phytochromobilin synthase (1):
CDE04G3352
